# Neutrophil extracellular trap formation - Vulpes lagopus (Arctic fox)
KEGG pathway vlg04613
Organism: Vulpes lagopus (Arctic fox) (Eukaryotes > Animals > Mammals > Carnivora)
Projected from a reference pathway through KEGG orthologs, so not all of it need apply to this organism.
Class: Organismal Systems > Immune system

Neutrophils play a central role in innate immune defense. One of the mechanisms of neutrophil action is the formation of neutrophil extracellular traps (NETs), the extracellular structures composed of chromatin coated with histones, proteases and granular and cytosolic proteins that help catch and kill microorganisms. NETs are formed by a process known as "NETosis" that can be triggered by microorganisms and endogenous stimuli, such as damage-associated molecular patterns and immune complexes, and involves activation in most cases of nicotinamide adenine dinucleotide phosphate (NADPH)-oxidase, which produces reactive oxygen species (ROS). Recent study has reported that there are two different mechanisms of NETosis, including a lytic NETosis and a vital NETosis. Lytic NETosis begins with nuclear delobulation and the disassembly of the nuclear envelope and continues with loss of cellular polarization, chromatin decondensation and plasma membrane rupture. Vital NETosis can occur independently of cell death and involves the secreted expulsion of nuclear chromatin that is accompanied by the release of granule proteins through degranulation.

## Interactions and regulation (reference wiring, genes placed by orthology)
121501273 [FCGR3] activates SYK.
SYK activates MAP3K7.
MAP3K7 activates MAP2K1/MAP2K2 by phosphorylation.
MAP2K1/MAP2K2 activates MAPK1/MAPK3 by phosphorylation.
MAPK1/MAPK3 indirectly activates the complex of CYBB + 121500490 [CYBA] + NCF1 + NCF2 + RAC1/RAC2/121479474 [RAC1] + NCF4.
The complex of CYBB + 121500490 [CYBA] + NCF1 + NCF2 + RAC1/RAC2/121479474 [RAC1] + NCF4 activates Hydrogen peroxide/Superoxide.
Hydrogen peroxide/Superoxide indirectly activates 121496213 [ELANE].
121496213 [ELANE] changes state to 121496213 [ELANE].
RAF1 activates MAP2K1/MAP2K2 by phosphorylation.
TLR7/TLR8 indirectly activates the complex of CYBB + 121500490 [CYBA] + NCF1 + NCF2 + RAC1/RAC2/121479474 [RAC1] + NCF4.
12-O-Tetradecanoylphorbol 13-acetate indirectly activates PRKCA/PRKCB/PRKCG.
PRKCA/PRKCB/PRKCG activates ATG7.
PRKCA/PRKCB/PRKCG indirectly activates the complex of CYBB + 121500490 [CYBA] + NCF1 + NCF2 + RAC1/RAC2/121479474 [RAC1] + NCF4.
SRC activates FCGR1A, ITGAM/ITGB2, ITGAL/ITGB2, CLEC7A, ITGAM, 121492857 [CR1] and 121484835 [C5AR1]/121484841 [C5AR1].
CLEC7A binds SYK.
SYK activates PLCB3 group (PLCB3, PLCB2, PLCB1, PLCB4, PLCG1, PLCG2) and PIK3CA group (PIK3CA, PIK3CB, PIK3CD, PIK3R2, PIK3R1, 121481416 [PIK3R1_2_3]).
SYK indirectly activates MAPK1/MAPK3.
PLCB3 group activates Diacylglycerol and D-myo-Inositol 1,4,5-trisphosphate.
Diacylglycerol activates PRKCA/PRKCB/PRKCG.
PIK3CA group activates Phosphatidylinositol-3,4,5-trisphosphate.
Phosphatidylinositol-3,4,5-trisphosphate activates AKT2 group (AKT2, AKT3, AKT1, 121482375 [AKT]) and NFKB1/RELA.
AKT2 group indirectly activates MTOR.
MTOR indirectly activates ATG7.
ITGAL/ITGB2 binds SYK.
ITGAM/ITGB2 binds SYK.
121484835 [C5AR1]/121484841 [C5AR1] binds SYK.
121484835 [C5AR1]/121484841 [C5AR1] indirectly activates Calcium cation.
Calcium cation indirectly activates PADI4.
PADI4 changes state to PADI4.
121492857 [CR1] binds SYK.
121492857 [CR1] indirectly activates Calcium cation.
ITGAM binds SYK.
ITGAM indirectly activates Calcium cation.
VDAC1 group (VDAC1, VDAC2, VDAC3, SLC25A6, SLC25A5, SLC25A4, SLC25A31, PPIF, 121482482 [VDAC3], 121484768 [SLC25A4S]) indirectly activates Hydrogen peroxide/Superoxide.
MPO changes state to MPO.
beta-D-Glucan activates ITGAM/ITGB2 and ITGAL/ITGB2.
beta-D-Glucan activates CLEC7A.
Mannan activates ITGAM/ITGB2 and ITGAL/ITGB2.
Formylmethionyl-leucyl-phenylalanine methyl ester activates FPR2.
FPR2 indirectly activates PLCB3 group and PIK3CA group.
C3 activates ITGAM.
C3 activates 121492857 [CR1].
C5 activates 121484835 [C5AR1]/121484841 [C5AR1].
Lipopolysaccharide activates TLR2 and TLR4.
TLR4 indirectly activates MAPK14 group (MAPK14, MAPK13, MAPK11, MAPK12).
TLR2 indirectly activates MAPK1/MAPK3.
The complex of ITGA2B + ITGB3 binds FGA/FGB/FGG.
FGA/FGB/FGG binds ITGAM/ITGB2.
HMGB1/121494150 [HMGB1] activates TLR2 and TLR4.
VWF binds ITGAM/ITGB2.
121501029 [CASP4] activates GSDMD.
SELP activates SELPLG.
HMGB1/121494150 [HMGB1] activates AGER.

## Genes
PIK3CA (121477352): phosphatidylinositol 4,5-bisphosphate 3-kinase catalytic subunit alpha isoform [K00922; EC 2.7.1.153]
PIK3CB (121478805): phosphatidylinositol 4,5-bisphosphate 3-kinase catalytic subunit beta isoform [K00922; EC 2.7.1.153]
PIK3CD (121499678): phosphatidylinositol 4,5-bisphosphate 3-kinase catalytic subunit delta isoform isoform X1 [K00922; EC 2.7.1.153]
PLCG1 (121477887): 1-phosphatidylinositol 4,5-bisphosphate phosphodiesterase gamma-1 isoform X1 [K01116; EC 3.1.4.11]
CTSG (121493561): cathepsin G [K01319; EC 3.4.21.20]
121496213: neutrophil elastase-like [K01327; EC 3.4.21.37]
NFKB1 (121492781): nuclear factor NF-kappa-B p105 subunit isoform X1 [K02580]
121481416: phosphoinositide-3-kinase regulatory subunit alpha/beta/delta [K02649]
PIK3R2 (121494738): phosphatidylinositol 3-kinase regulatory subunit beta [K02649]
PIK3R1 (121496480): phosphatidylinositol 3-kinase regulatory subunit alpha isoform X1 [K02649]
PRKCA (121473288): protein kinase C alpha type isoform X1 [K02677; EC 2.7.11.13]
VWF (121479856): von Willebrand factor [K03900]
FGA (121481467): fibrinogen alpha chain [K03903]
FGB (121481626): fibrinogen beta chain [K03904]
FGG (121481613): fibrinogen gamma chain isoform X1 [K03905]
C3 (121494843): complement component 3 [K03990]
C5 (121494840): complement component 5 [K03994]
121484835: C5a anaphylatoxin chemotactic receptor 1 [K04010]
121484841: C5a anaphylatoxin chemotactic receptor 1-like [K04010]
121492857: complement receptor type 1-like isoform X1 [K04011]
FPR2 (121480645): formyl peptide receptor-like [K04173]
RAF1 (121494281): RAF proto-oncogene serine/threonine-protein kinase isoform X1 [K04366; EC 2.7.11.1]
MAP2K1 (121484067): dual specificity mitogen-activated protein kinase kinase 1 isoform X1 [K04368; EC 2.7.12.2]
MAP2K2 (121495470): dual specificity mitogen-activated protein kinase kinase 2 [K04369; EC 2.7.12.2]
MAPK1 (121475510): mitogen-activated protein kinase 1 [K04371; EC 2.7.11.24]
MAPK3 (121486545): mitogen-activated protein kinase 3 [K04371; EC 2.7.11.24]
121479474: ras-related C3 botulinum toxin substrate 1-like [K04392]
RAC1 (121486443): ras-related C3 botulinum toxin substrate 1 isoform X1 [K04392]
121501029: caspase-1 isoform X1 [K04394; EC 3.4.22.57, 3.4.22.64]
MAP3K7 (121496257): mitogen-activated protein kinase kinase kinase 7 isoform X1 [K04427; EC 2.7.11.25]
MAPK14 (121482054): mitogen-activated protein kinase 14 isoform X1 [K04441; EC 2.7.11.24]
MAPK13 (121485950): mitogen-activated protein kinase 13 isoform X1 [K04441; EC 2.7.11.24]
MAPK11 (121491672): mitogen-activated protein kinase 11 isoform X1 [K04441; EC 2.7.11.24]
MAPK12 (121491673): mitogen-activated protein kinase 12 isoform X1 [K04441; EC 2.7.11.24]
AKT2 (121482033): RAC-beta serine/threonine-protein kinase [K04456; EC 2.7.11.1]
121482375: LOW QUALITY PROTEIN: RAC-gamma serine/threonine-protein kinase-like [K04456; EC 2.7.11.1]
AKT3 (121488903): RAC-gamma serine/threonine-protein kinase isoform X1 [K04456; EC 2.7.11.1]
AKT1 (121493415): RAC-alpha serine/threonine-protein kinase [K04456; EC 2.7.11.1]
RELA (121471268): transcription factor p65 isoform X1 [K04735]
CLCN4 (121482980): chloride channel 3/4/5 [K05012]
CLCN5 (121483040): chloride channel 3/4/5 [K05012]
CLCN3 (121497192): chloride channel 3/4/5 [K05012]
TLR7 (121482726): toll-like receptor 7 [K05404]
ACTG1 (121473578): actin, cytoplasmic 2 [K05692]
121477556: actin, cytoplasmic 2-like [K05692]
121483270: actin, cytoplasmic 1 [K05692]
ACTB (121487542): actin, cytoplasmic 1 [K05692]
SRC (121478063): proto-oncogene tyrosine-protein kinase Src isoform X1 [K05704; EC 2.7.10.2]
ITGAL (121487568): integrin alpha-L [K05718]
SYK (121485752): tyrosine-protein kinase SYK isoform X1 [K05855; EC 2.7.10.2]
PLCB3 (121472045): 1-phosphatidylinositol 4,5-bisphosphate phosphodiesterase beta-3 [K05858; EC 3.1.4.11]
PLCB2 (121476506): 1-phosphatidylinositol 4,5-bisphosphate phosphodiesterase beta-2 isoform X1 [K05858; EC 3.1.4.11]
PLCB1 (121477755): 1-phosphatidylinositol 4,5-bisphosphate phosphodiesterase beta-1 isoform X1 [K05858; EC 3.1.4.11]
PLCB4 (121478236): 1-phosphatidylinositol 4,5-bisphosphate phosphodiesterase beta-4 isoform X1 [K05858; EC 3.1.4.11]
PLCG2 (121500177): 1-phosphatidylinositol 4,5-bisphosphate phosphodiesterase gamma-2 [K05859; EC 3.1.4.11]
VDAC1 (121495756): voltage-dependent anion-selective channel protein 1 [K05862]
SLC25A6 (121482903): ADP/ATP translocase 3 [K05863]
SLC25A5 (121483578): ADP/ATP translocase 2 [K05863]
121484768: ADP/ATP translocase 2-like [K05863]
SLC25A4 (121489244): ADP/ATP translocase 1 [K05863]
SLC25A31 (121493538): ADP/ATP translocase 4 [K05863]
121474770: LOW QUALITY PROTEIN: histone deacetylase 1-like [K06067; EC 3.5.1.98]
HDAC2 (121491330): histone deacetylase 2 [K06067; EC 3.5.1.98]
HDAC1 (121497459): histone deacetylase 1 [K06067; EC 3.5.1.98]
GP1BA (121500732): platelet glycoprotein Ib alpha chain [K06261]
ITGAM (121488350): integrin alpha-M [K06461]
121501273: low affinity immunoglobulin gamma Fc region receptor III-like isoform X1 [K06463]
ITGB2 (121479390): integrin beta-2 isoform X1 [K06464]
ITGA2B (121472806): integrin alpha-IIb isoform X1 [K06476]
ITGB3 (121473834): integrin beta-3 isoform X1 [K06493]
SELP (121489576): P-selectin isoform X1 [K06496]
FCGR1A (121491076): high affinity immunoglobulin gamma Fc receptor I isoform X1 [K06498]
SELPLG (121475473): P-selectin glycoprotein ligand 1 [K06544]
MTOR (121496713): serine/threonine-protein kinase mTOR [K07203; EC 2.7.11.1]
RAC2 (121490389): ras-related C3 botulinum toxin substrate 2 isoform X1 [K07860]
121500490: cytochrome b-245, alpha polypeptide [K08009]
NCF2 (121497814): neutrophil cytosolic factor 2 [K08010]
NCF1 (121486236): neutrophil cytosolic factor 1 [K08011]
NCF4 (121490542): neutrophil cytosolic factor 4 [K08012]
ATG7 (121495576): ubiquitin-like modifier-activating enzyme ATG7 [K08337]
PPIF (121486851): peptidyl-prolyl cis-trans isomerase F, mitochondrial [K09565; EC 5.2.1.8]
AQP9 (121485104): aquaporin-9 [K09877]
CLEC7A (121479707): C-type lectin domain family 7 member A isoform X1 [K10074]
TLR2 (121480909): toll-like receptor 2 isoform X1 [K10159]
TLR4 (121496246): toll-like receptor 4 isoform X1 [K10160]
TLR8 (121482416): toll-like receptor 8 [K10170]
MPO (121473582): myeloperoxidase [K10789; EC 1.11.2.2]
121494150: high mobility group protein B1-like [K10802]
HMGB1 (121497506): high mobility group protein B1 [K10802]
121475115: histone H2A type 3 [K11251]
121480249: histone H2A.J [K11251]
121482469: histone H2A-Bbd type 1-like [K11251]
121482476: histone H2A-Bbd type 1-like [K11251]
121483045: histone H2A-Bbd type 2/3 [K11251]
121483055: histone H2A-Bbd type 2/3-like [K11251]
121486791: core histone macro-H2A.2 [K11251]
121489113: histone H2A.V [K11251]
121491080: histone H2A type 2-A [K11251]
121491086: histone H2A type 2-A [K11251]
121491219: histone H2A type 2-B [K11251]
121491220: histone H2A type 2-C [K11251]
121493271: histone H2A.Z [K11251]
121494435: core histone macro-H2A.1 isoform X1 [K11251]
121497867: histone H2A.Z-like [K11251]
121499635: histone H2A type 1-B [K11251]
121499741: histone H2AX [K11251]
121499897: histone H2A type 1-H-like [K11251]
121499902: histone H2A type 1-E-like [K11251]
121500092: histone H2A type 1-H-like [K11251]
121500093: histone H2A type 1-H-like [K11251]
121500100: histone H2A type 1-E [K11251]
121500101: histone H2A type 1-E [K11251]
121500102: histone H2A type 1-E [K11251]
121500103: histone H2A type 1-E [K11251]
121500104: histone H2A type 1-B [K11251]
121500105: histone H2A type 1-H [K11251]
121500106: histone H2A type 1-E-like [K11251]
121500107: histone H2A type 1-E-like [K11251]
121500630: histone H2A type 1-C [K11251]
121500816: histone H2A type 1-H isoform X1 [K11251]
121471405: histone H2B type 2-E1-like [K11252]
121473883: histone H2B type 2-E1-like [K11252]
121475010: histone H2B type 1-F/J/L-like [K11252]
121475117: histone H2B type 3-B [K11252]
121476564: histone H2B type 2-E1-like [K11252]
121481064: histone H2B.1-like [K11252]
121482123: histone H2B type 2-E1-like [K11252]
121482599: late histone H2B.L4-like [K11252]
121483620: histone H2B-like [K11252]
121487423: histone H2B type 2-E1-like [K11252]
121489206: histone H2B type 2-E1 [K11252]
121491079: histone H2B type 2-F isoform X1 [K11252]
121491081: histone H2B type 2-E-like [K11252]
121491082: histone H2B type 2-E-like [K11252]
121491221: histone H2B type 2-E [K11252]
121492580: histone H2B type 2-E1-like [K11252]
121495029: histone H2B type 2-E1 [K11252]
121497579: histone H2B subacrosomal variant-like [K11252]
121498935: histone H2B type 2-E1-like [K11252]
121499308: histone H2B type 1-C/E/F/G/I [K11252]
121499471: histone H2B type 1-A-like [K11252]
121499636: histone H2B type 1-C/E/F/G/I [K11252]
121499637: histone H2B type 1-B [K11252]
121500090: histone H2B type 1-K-like [K11252]
121500091: histone H2B type 1-K [K11252]
121500099: histone H2B type 1-K-like [K11252]
121500108: histone H2B type 1-K [K11252]
121500109: histone H2B type 1-C/E/F/G/I [K11252]
121500110: histone H2B type 1-C/E/F/G/I [K11252]
121500111: histone H2B type 1-C/E/F/G/I [K11252]
121500112: histone H2B type 1-K [K11252]
121500113: histone H2B type 1-J [K11252]
121500114: late histone H2B.L4-like [K11252]
121500817: histone H2B type 1-A [K11252]
121472957: histone H3.3A [K11253]
H3-4 (121475009): LOW QUALITY PROTEIN: histone H3.1 [K11253]
121483466: histone H3.3A [K11253]
121487467: histone H3.3A-like [K11253]
121491077: histone H3-like [K11253]
121491078: histone H3 [K11253]
121491083: histone H3-like [K11253]
121499640: histone H3.1-like [K11253]
121499889: histone H3.3-like [K11253]
121499898: histone H3.3-like [K11253]
121500042: histone H3.3A [K11253]
121500096: histone H3.1 [K11253]
121500097: histone H3.1 [K11253]
121500098: histone H3.1 [K11253]
121500121: histone H3.1-like [K11253]
121500122: histone H3.1 [K11253]
121500126: LOW QUALITY PROTEIN: uncharacterized protein LOC121500126 [K11253]
121479681: LOW QUALITY PROTEIN: histone H4 [K11254]
121499638: histone H4 [K11254]
121499639: histone H4 [K11254]
121500115: histone H4 [K11254]
121500116: histone H4 isoform X1 [K11254]
121500117: histone H4 [K11254]
121500118: histone H4 [K11254]
HAT1 (121472284): histone acetyltransferase type B catalytic subunit [K11303; EC 2.3.1.48]
HDAC3 (121497237): histone deacetylase 3 isoform X1 [K11404; EC 3.5.1.98]
HDAC8 (121482953): histone deacetylase 8 isoform X1 [K11405; EC 3.5.1.98]
HDAC5 (121473319): histone deacetylase 5 isoform X1 [K11406; EC 3.5.1.98]
HDAC4 (121497965): histone deacetylase 4 isoform X1 [K11406; EC 3.5.1.98]
HDAC6 (121482955): histone deacetylase 6 isoform X1 [K11407; EC 3.5.1.98]
HDAC7 (121479723): histone deacetylase 7 isoform X1 [K11408; EC 3.5.1.98]
HDAC9 (121474760): histone deacetylase 9 isoform X1 [K11409; EC 3.5.1.98]
HDAC11 (121495772): histone deacetylase 11 isoform X1 [K11418; EC 3.5.1.98]
CAMP (121495894): cathelicidin antimicrobial peptide [K13916]
VDAC2 (121486531): voltage-dependent anion-selective channel protein 2 [K15040]
121482482: LOW QUALITY PROTEIN: voltage-dependent anion-selective channel protein 3-like [K15041]
VDAC3 (121489937): voltage-dependent anion-selective channel protein 3 isoform X1 [K15041]
HDAC10 (121491203): polyamine deacetylase HDAC10 isoform X1 [K18671; EC 3.5.1.98]
PRKCB (121487652): protein kinase C beta type isoform X1 [K19662; EC 2.7.11.13]
PRKCG (121480810): protein kinase C gamma type [K19663; EC 2.7.11.13]
AGER (121475913): advanced glycosylation end product-specific receptor [K19722]
GSDMD (121499132): gasdermin-D [K20917]
CYBB (121483550): cytochrome b-245 heavy chain [K21421; EC 1.-.-.-]
PADI4 (121497423): protein-arginine deiminase type-4 [K24669; EC 3.5.3.15]
